A KEGG organism pathway
Organism: Solidesulfovibrio sp. DCME (Prokaryotes > Bacteria > Thermodesulfobacteriota > Solidesulfovibrio)
Projected from a reference pathway through KEGG orthologs, so not all of it need apply to this organism.
Only part of this genome's gene assignments is listed here.

[Genes]
mraY (ACP59X_07455): phospho-N-acetylmuramoyl-pentapeptide-transferase [K01000; EC 2.7.8.13]
alr (ACP59X_10835): alanine racemase [K01775; EC 5.1.1.1]
ACP59X_07450: UDP-N-acetylmuramoyl-tripeptide--D-alanyl-D-alanine ligase [K01929; EC 6.3.2.10]

The pathway described above: Vancomycin resistance - Solidesulfovibrio sp. DCME
KEGG pathway soli01502
Class: Human Diseases > Drug resistance: antimicrobial
